TRNA-queuosine biosynthesis in Rhodosalinus sediminis

Class: tRNA modification. Proteins placed by automatic annotation (unreviewed entries).

Member: tRNA-guanosine(34) preQ1 transglycosylase (EC 2.4.2.29). Genes: tgt (DRV84_13215, A0A3D9BN55)
  7-aminomethyl-7-carbaguanine + guanosine(34) in tRNA = 7-aminomethyl-7-carbaguanosine(34) in tRNA + guanine [RHEA:24104]
Member: S-adenosylmethionine:tRNA ribosyltransferase-isomerase (EC 2.4.99.17). Genes: queA (DRV84_09105, A0A3D9BT57)
  7-aminomethyl-7-carbaguanosine(34) in tRNA + S-adenosyl-L-methionine = epoxyqueuosine(34) in tRNA + adenine + L-methionine + 2 H(+) [RHEA:32155]
Member: epoxyqueuosine reductase (EC 1.17.99.6). Genes: queG (DRV84_10210, A0A3D9BRQ8)
  epoxyqueuosine(34) in tRNA + AH2 = queuosine(34) in tRNA + A + H2O [RHEA:32159]
